Heme A biosynthesis in Paragemmobacter aquarius

Class: Porphyrin-containing compound metabolism. Proteins placed by automatic annotation (unreviewed entries).

Sub-pathway: heme A from heme O
Step 1 of 1: heme a synthase (EC 1.17.99.9). Genes: ctaA (HYN69_06440, A0A2S0UK55)
  Fe(II)-heme o + 2 A + H2O = Fe(II)-heme a + 2 AH2 [RHEA:63388]
